# Terpenoid backbone biosynthesis - Comamonas antarctica
KEGG pathway aant00900
Organism: Comamonas antarctica (Prokaryotes > Bacteria > Betaproteobacteria > Comamonas)
Projected from a reference pathway through KEGG orthologs, so not all of it need apply to this organism.
Class: Metabolism > Metabolism of terpenoids and polyketides

Terpenoids, also known as isoprenoids, are a large class of natural products consisting of isoprene (C5) units. There are two biosynthetic pathways, the mevalonate pathway and the non-mevalonate pathway or the MEP/DOXP pathway, for the terpenoid building blocks: isopentenyl diphosphate (IPP) and dimethylallyl diphosphate (DMAPP). The action of prenyltransferases then generates higher-order building blocks: geranyl diphosphate (GPP), farsenyl diphosphate (FPP), and geranylgeranyl diphosphate (GGPP), which are the precursors of monoterpenoids (C10), sesquiterpenoids (C15), and diterpenoids (C20), respectively. Condensation of these building blocks gives rise to the precursors of sterols (C30) and carotenoids (C40). The MEP/DOXP pathway is absent in higher animals and fungi, but in green plants the MEP/DOXP and mevalonate pathways co-exist in separate cellular compartments. The MEP/DOXP pathway, operating in the plastids, is responsible for the formation of essential oil monoterpenes and linalyl acetate, some sesquiterpenes, diterpenes, and carotenoids and phytol. The mevalonate pathway, operating in the cytosol, gives rise to triterpenes, sterols, and most sesquiterpenes.

## C5 isoprenoid biosynthesis, non-mevalonate pathway (module M00096, partly present)
1. D-Glyceraldehyde 3-phosphate + Pyruvate <=> 1-Deoxy-D-xylulose 5-phosphate. Pyruvate + D-Glyceraldehyde 3-phosphate <=> 1-Deoxy-D-xylulose 5-phosphate + CO2 (R05636, EC 2.2.1.7). Catalysed by 1-deoxy-D-xylulose-5-phosphate synthase: dxs (HUK68_05585).
2. 1-Deoxy-D-xylulose 5-phosphate => 2-C-Methyl-D-erythritol 4-phosphate. 2-C-Methyl-D-erythritol 4-phosphate + NADP+ <=> 1-Deoxy-D-xylulose 5-phosphate + NADPH + H+ (R05688, EC 1.1.1.267). Catalysed by 1-deoxy-D-xylulose-5-phosphate reductoisomerase: HUK68_13100.
3. 2-C-Methyl-D-erythritol 4-phosphate => 4-(Cytidine 5'-diphospho)-2-C-methyl-D-erythritol. 2-C-Methyl-D-erythritol 4-phosphate + CTP <=> 4-(Cytidine 5'-diphospho)-2-C-methyl-D-erythritol + Diphosphate (R05633, EC 2.7.7.60). Catalysed by 2-C-methyl-D-erythritol 4-phosphate cytidylyltransferase: HUK68_12035.
4. 4-(Cytidine 5'-diphospho)-2-C-methyl-D-erythritol => 2-Phospho-4-(cytidine 5'-diphospho)-2-C-methyl-D-erythritol. 4-(Cytidine 5'-diphospho)-2-C-methyl-D-erythritol + ATP <=> 2-Phospho-4-(cytidine 5'-diphospho)-2-C-methyl-D-erythritol + ADP (R05634, EC 2.7.1.148). Catalysed by 4-diphosphocytidyl-2-C-methyl-D-erythritol kinase: ispE (HUK68_15435).
5. 2-Phospho-4-(cytidine 5'-diphospho)-2-C-methyl-D-erythritol => 2-C-Methyl-D-erythritol 2,4-cyclodiphosphate. 2-Phospho-4-(cytidine 5'-diphospho)-2-C-methyl-D-erythritol <=> 2-C-Methyl-D-erythritol 2,4-cyclodiphosphate + CMP (R05637, EC 4.6.1.12). Catalysed by 2-C-methyl-D-erythritol 2,4-cyclodiphosphate synthase: HUK68_12030.
6. 2-C-Methyl-D-erythritol 2,4-cyclodiphosphate => 1-Hydroxy-2-methyl-2-butenyl 4-diphosphate. 2-C-Methyl-D-erythritol 2,4-cyclodiphosphate + 2 Reduced ferredoxin <=> 1-Hydroxy-2-methyl-2-butenyl 4-diphosphate + H2O + 2 Oxidized ferredoxin (R08689, EC 1.17.7.1). Catalysed by (E)-4-hydroxy-3-methylbut-2-enyl-diphosphate synthase: ispG (HUK68_13655). Alternatively: 1-Hydroxy-2-methyl-2-butenyl 4-diphosphate + H2O + Oxidized flavodoxin <=> 2-C-Methyl-D-erythritol 2,4-cyclodiphosphate + Reduced flavodoxin (R10859, EC 1.17.7.3). Catalysed by (E)-4-hydroxy-3-methylbut-2-enyl-diphosphate synthase: ispG.
7. 1-Hydroxy-2-methyl-2-butenyl 4-diphosphate => Isopentenyl diphosphate. 1-Hydroxy-2-methyl-2-butenyl 4-diphosphate + 2 Reduced ferredoxin + 2 H+ <=> Isopentenyl diphosphate + 2 Oxidized ferredoxin + H2O (R05884, EC 1.17.7.4). Catalysed by 4-hydroxy-3-methylbut-2-en-1-yl diphosphate reductase: ispH (HUK68_03875).
8. Isopentenyl diphosphate <=> Dimethylallyl diphosphate. Reaction R01123. No gene is listed for this step.

## C10-C20 isoprenoid biosynthesis, bacteria (module M00364, partly present)
1. Dimethylallyl diphosphate + Isopentenyl diphosphate => Geranyl diphosphate. Dimethylallyl diphosphate + Isopentenyl diphosphate <=> Diphosphate + Geranyl diphosphate (R01658, EC 2.5.1.1). Catalysed by farnesyl diphosphate synthase: HUK68_05580; geranylgeranyl diphosphate synthase, type II: HUK68_21205.
2. Geranyl diphosphate + Isopentenyl diphosphate => trans,trans-Farnesyl diphosphate. Geranyl diphosphate + Isopentenyl diphosphate <=> Diphosphate + trans,trans-Farnesyl diphosphate (R02003, EC 2.5.1.10). Catalysed by farnesyl diphosphate synthase: HUK68_05580; geranylgeranyl diphosphate synthase, type II: HUK68_21205.
3. trans,trans-Farnesyl diphosphate + Isopentenyl diphosphate => Geranylgeranyl diphosphate. trans,trans-Farnesyl diphosphate + Isopentenyl diphosphate <=> Diphosphate + Geranylgeranyl diphosphate (R02061, EC 2.5.1.29). Catalysed by geranylgeranyl diphosphate synthase, type II: HUK68_21205.

## Further reactions
* Acetyl-CoA <=> Acetoacetyl-CoA. 2 Acetyl-CoA <=> CoA + Acetoacetyl-CoA (R00238, EC 2.3.1.16, 2.3.1.9). Catalysed by acetyl-CoA C-acetyltransferase: HUK68_04035, HUK68_09550, HUK68_16980, HUK68_19040; acetyl-CoA acyltransferase: HUK68_08215, HUK68_08970, HUK68_19865.
* (S)-3-Hydroxy-3-methylglutaryl-CoA <=> (R)-Mevalonate. (R)-Mevalonate + CoA + 2 NAD+ <=> (S)-3-Hydroxy-3-methylglutaryl-CoA + 2 NADH + 2 H+ (R02081, EC 1.1.1.88). Catalysed by hydroxymethylglutaryl-CoA reductase: HUK68_07140.
* 1-Hydroxy-2-methyl-2-butenyl 4-diphosphate => Dimethylallyl diphosphate. Dimethylallyl diphosphate + 2 Oxidized ferredoxin + H2O <=> 1-Hydroxy-2-methyl-2-butenyl 4-diphosphate + 2 Reduced ferredoxin + 2 H+ (R08210, EC 1.17.7.4). Catalysed by 4-hydroxy-3-methylbut-2-en-1-yl diphosphate reductase: ispH.
* trans,trans-Farnesyl diphosphate => di-trans,poly-cis-Undecaprenyl diphosphate. trans,trans-Farnesyl diphosphate + 8 Isopentenyl diphosphate <=> di-trans,poly-cis-Undecaprenyl diphosphate + 8 Diphosphate (R06447, EC 2.5.1.31). Catalysed by undecaprenyl diphosphate synthase: uppS (HUK68_13110).
* trans,trans-Farnesyl diphosphate => all-trans-Octaprenyl diphosphate. trans,trans-Farnesyl diphosphate + 5 Isopentenyl diphosphate <=> all-trans-Octaprenyl diphosphate + 5 Diphosphate (R09248, EC 2.5.1.90). Catalysed by octaprenyl-diphosphate synthase: HUK68_15675.
* S-Farnesyl protein => Protein C-terminal S-farnesyl-L-cysteine. S-Farnesyl protein + H2O <=> Protein C-terminal S-farnesyl-L-cysteine + Peptide (R09845, EC 3.4.24.84). Catalysed by STE24 endopeptidase: HUK68_14955.
